Vancomycin resistance - Leptotrichia rugosa
KEGG pathway lrug01502
Organism: Leptotrichia rugosa (Prokaryotes > Bacteria > Fusobacteriota > Leptotrichia)
The steps and any description are KEGG's general ones. This genome's genes are matched to them by orthology.
Only part of this genome's gene assignments is listed here.
Class: Human Diseases > Drug resistance: antimicrobial

Genes
* alr (AB8B22_03550): alanine racemase [K01775; EC 5.1.1.1]
* alr (AB8B22_07475): alanine racemase [K01775; EC 5.1.1.1]
* murF (AB8B22_10575): UDP-N-acetylmuramoyl-tripeptide--D-alanyl-D-alanine ligase [K01929; EC 6.3.2.10]
* murG (AB8B22_10555): UDP-N-acetylglucosamine--N-acetylmuramyl-(pentapeptide) pyrophosphoryl-undecaprenol N-acetylglucosamine transferase [K02563; EC 2.4.1.227]
